Lysine biosynthesis - Shewanella aestuarii
KEGG pathway saes00300
Organism: Shewanella aestuarii (Prokaryotes > Bacteria > other Gammaproteobacteria > Shewanella)
The steps and any description are KEGG's general ones. This genome's genes are matched to them by orthology.
Class: Metabolism > Amino acid metabolism

Lysine biosynthesis, succinyl-DAP pathway, aspartate => lysine (module M00016, partly present):
1. L-Aspartate => 4-Phospho-L-aspartate. ATP + L-Aspartate <=> ADP + 4-Phospho-L-aspartate (R00480, EC 2.7.2.4). Catalysed by aspartate kinase: lysC (HBH39_02940); bifunctional aspartokinase / homoserine dehydrogenase 1: thrA (HBH39_12585); bifunctional aspartokinase / homoserine dehydrogenase 2: HBH39_15590.
2. 4-Phospho-L-aspartate => L-Aspartate 4-semialdehyde. L-Aspartate 4-semialdehyde + Orthophosphate + NADP+ <=> 4-Phospho-L-aspartate + NADPH + H+ (R02291, EC 1.2.1.11). Catalysed by aspartate-semialdehyde dehydrogenase: HBH39_06320.
3. L-Aspartate 4-semialdehyde => (2S,4S)-4-Hydroxy-2,3,4,5-tetrahydrodipicolinate. L-Aspartate 4-semialdehyde + Pyruvate <=> (2S,4S)-4-Hydroxy-2,3,4,5-tetrahydrodipicolinate + H2O (R10147, EC 4.3.3.7). Catalysed by 4-hydroxy-tetrahydrodipicolinate synthase: HBH39_08160.
4. (2S,4S)-4-Hydroxy-2,3,4,5-tetrahydrodipicolinate => 2,3,4,5-Tetrahydrodipicolinate. 2,3,4,5-Tetrahydrodipicolinate + NAD+ + H2O <=> (2S,4S)-4-Hydroxy-2,3,4,5-tetrahydrodipicolinate + NADH + H+ (R04198, EC 1.17.1.8). Catalysed by 4-hydroxy-tetrahydrodipicolinate reductase: dapB (HBH39_13160). Alternatively: 2,3,4,5-Tetrahydrodipicolinate + NADP+ + H2O <=> (2S,4S)-4-Hydroxy-2,3,4,5-tetrahydrodipicolinate + NADPH + H+ (R04199, EC 1.17.1.8). Catalysed by 4-hydroxy-tetrahydrodipicolinate reductase: dapB.
5. 2,3,4,5-Tetrahydrodipicolinate => N-Succinyl-2-L-amino-6-oxoheptanedioate. Succinyl-CoA + 2,3,4,5-Tetrahydrodipicolinate + H2O <=> CoA + N-Succinyl-2-L-amino-6-oxoheptanedioate (R04365, EC 2.3.1.117). Catalysed by 2,3,4,5-tetrahydropyridine-2,6-dicarboxylate N-succinyltransferase: dapD (HBH39_11035).
6. N-Succinyl-2-L-amino-6-oxoheptanedioate <=> N-Succinyl-LL-2,6-diaminoheptanedioate. Reaction R04475. No gene is listed for this step.
7. N-Succinyl-LL-2,6-diaminoheptanedioate => LL-2,6-Diaminoheptanedioate. N-Succinyl-LL-2,6-diaminoheptanedioate + H2O <=> Succinate + LL-2,6-Diaminoheptanedioate (R02734, EC 3.5.1.18). Catalysed by succinyl-diaminopimelate desuccinylase: dapE (HBH39_09655).
8. LL-2,6-Diaminoheptanedioate <=> meso-2,6-Diaminoheptanedioate (R02735, EC 5.1.1.7). Catalysed by diaminopimelate epimerase: dapF (HBH39_15755).
9. meso-2,6-Diaminoheptanedioate => L-Lysine. meso-2,6-Diaminoheptanedioate <=> L-Lysine + CO2 (R00451, EC 4.1.1.20). Catalysed by diaminopimelate decarboxylase: lysA (HBH39_15760).

Further reactions:
- meso-2,6-Diaminoheptanedioate => UDP-N-acetylmuramoyl-L-alanyl-gamma-D-glutamyl-meso-2,6-diaminopimelate. ATP + UDP-N-acetylmuramoyl-L-alanyl-D-glutamate + meso-2,6-Diaminoheptanedioate <=> ADP + Orthophosphate + UDP-N-acetylmuramoyl-L-alanyl-gamma-D-glutamyl-meso-2,6-diaminopimelate (R02788, EC 6.3.2.13). Catalysed by UDP-N-acetylmuramoyl-L-alanyl-D-glutamate--2,6-diaminopimelate ligase: murE (HBH39_16290).
- UDP-N-acetylmuramoyl-L-alanyl-gamma-D-glutamyl-meso-2,6-diaminopimelate => UDP-N-acetylmuramoyl-L-alanyl-D-glutamyl-6-carboxy-L-lysyl-D-alanyl-D-alanine. ATP + UDP-N-acetylmuramoyl-L-alanyl-gamma-D-glutamyl-meso-2,6-diaminopimelate + D-Alanyl-D-alanine <=> ADP + Orthophosphate + UDP-N-acetylmuramoyl-L-alanyl-D-glutamyl-6-carboxy-L-lysyl-D-alanyl-D-alanine (R04617, EC 6.3.2.10). Catalysed by UDP-N-acetylmuramoyl-tripeptide--D-alanyl-D-alanine ligase: murF (HBH39_16285).
- L-Homoserine <=> L-Aspartate 4-semialdehyde. L-Homoserine + NAD+ <=> L-Aspartate 4-semialdehyde + NADH + H+ (R01773, EC 1.1.1.3). Catalysed by bifunctional aspartokinase / homoserine dehydrogenase 1: thrA; bifunctional aspartokinase / homoserine dehydrogenase 2: HBH39_15590.
- L-Homoserine <=> L-Aspartate 4-semialdehyde. L-Homoserine + NADP+ <=> L-Aspartate 4-semialdehyde + NADPH + H+ (R01775, EC 1.1.1.3). Catalysed by bifunctional aspartokinase / homoserine dehydrogenase 1: thrA; bifunctional aspartokinase / homoserine dehydrogenase 2: HBH39_15590.
